# Lysine biosynthesis - Stomatobaculum sp. F0698
KEGG pathway stom00300
Organism: Stomatobaculum sp. F0698 (Prokaryotes > Bacteria > Clostridia > Stomatobaculum)
Genes are placed on KEGG's reference pathway by orthology. The organism may not use every step.
Class: Metabolism > Amino acid metabolism

Lysine biosynthesis, DAP aminotransferase pathway, aspartate => lysine (module M00527, complete in this genome)
1. L-Aspartate => 4-Phospho-L-aspartate. ATP + L-Aspartate <=> ADP + 4-Phospho-L-aspartate (R00480, EC 2.7.2.4). Catalysed by aspartate kinase: QU660_06155.
2. 4-Phospho-L-aspartate => L-Aspartate 4-semialdehyde. L-Aspartate 4-semialdehyde + Orthophosphate + NADP+ <=> 4-Phospho-L-aspartate + NADPH + H+ (R02291, EC 1.2.1.11). Catalysed by aspartate-semialdehyde dehydrogenase: asd (QU660_05625).
3. L-Aspartate 4-semialdehyde => (2S,4S)-4-Hydroxy-2,3,4,5-tetrahydrodipicolinate. L-Aspartate 4-semialdehyde + Pyruvate <=> (2S,4S)-4-Hydroxy-2,3,4,5-tetrahydrodipicolinate + H2O (R10147, EC 4.3.3.7). Catalysed by 4-hydroxy-tetrahydrodipicolinate synthase: dapA (QU660_05580).
4. (2S,4S)-4-Hydroxy-2,3,4,5-tetrahydrodipicolinate => 2,3,4,5-Tetrahydrodipicolinate. 2,3,4,5-Tetrahydrodipicolinate + NAD+ + H2O <=> (2S,4S)-4-Hydroxy-2,3,4,5-tetrahydrodipicolinate + NADH + H+ (R04198, EC 1.17.1.8). Catalysed by 4-hydroxy-tetrahydrodipicolinate reductase: dapB (QU660_05575). Alternatively: 2,3,4,5-Tetrahydrodipicolinate + NADP+ + H2O <=> (2S,4S)-4-Hydroxy-2,3,4,5-tetrahydrodipicolinate + NADPH + H+ (R04199, EC 1.17.1.8). Catalysed by 4-hydroxy-tetrahydrodipicolinate reductase: dapB.
5. 2,3,4,5-Tetrahydrodipicolinate <=> LL-2,6-Diaminoheptanedioate. LL-2,6-Diaminoheptanedioate + 2-Oxoglutarate <=> 2,3,4,5-Tetrahydrodipicolinate + L-Glutamate + H2O (R07613, EC 2.6.1.83). Catalysed by LL-diaminopimelate aminotransferase: QU660_08515.
6. LL-2,6-Diaminoheptanedioate <=> meso-2,6-Diaminoheptanedioate (R02735, EC 5.1.1.7). Catalysed by diaminopimelate epimerase: dapF (QU660_03400).
7. meso-2,6-Diaminoheptanedioate => L-Lysine. meso-2,6-Diaminoheptanedioate <=> L-Lysine + CO2 (R00451, EC 4.1.1.20). Catalysed by diaminopimelate decarboxylase: QU660_01235.

Further reactions
  N-Succinyl-LL-2,6-diaminoheptanedioate => LL-2,6-Diaminoheptanedioate. N-Succinyl-LL-2,6-diaminoheptanedioate + H2O <=> Succinate + LL-2,6-Diaminoheptanedioate (R02734, EC 3.5.1.18). Catalysed by succinyl-diaminopimelate desuccinylase: QU660_02065.
  L-2-Amino-6-oxoheptanedioate <=> meso-2,6-Diaminoheptanedioate. meso-2,6-Diaminoheptanedioate + NADP+ + H2O <=> L-2-Amino-6-oxoheptanedioate + Ammonia + NADPH + H+ (R02755, EC 1.4.1.16). Catalysed by diaminopimelate dehydrogenase: QU660_00860.
  meso-2,6-Diaminoheptanedioate => UDP-N-acetylmuramoyl-L-alanyl-gamma-D-glutamyl-meso-2,6-diaminopimelate. ATP + UDP-N-acetylmuramoyl-L-alanyl-D-glutamate + meso-2,6-Diaminoheptanedioate <=> ADP + Orthophosphate + UDP-N-acetylmuramoyl-L-alanyl-gamma-D-glutamyl-meso-2,6-diaminopimelate (R02788, EC 6.3.2.13). Catalysed by UDP-N-acetylmuramoyl-L-alanyl-D-glutamate--2,6-diaminopimelate ligase: QU660_05370.
  UDP-N-acetylmuramoyl-L-alanyl-gamma-D-glutamyl-meso-2,6-diaminopimelate => UDP-N-acetylmuramoyl-L-alanyl-D-glutamyl-6-carboxy-L-lysyl-D-alanyl-D-alanine. ATP + UDP-N-acetylmuramoyl-L-alanyl-gamma-D-glutamyl-meso-2,6-diaminopimelate + D-Alanyl-D-alanine <=> ADP + Orthophosphate + UDP-N-acetylmuramoyl-L-alanyl-D-glutamyl-6-carboxy-L-lysyl-D-alanyl-D-alanine (R04617, EC 6.3.2.10). Catalysed by UDP-N-acetylmuramoyl-tripeptide--D-alanyl-D-alanine ligase: murF (QU660_05365).
  L-Homoserine <=> L-Aspartate 4-semialdehyde. L-Homoserine + NAD+ <=> L-Aspartate 4-semialdehyde + NADH + H+ (R01773, EC 1.1.1.3). Catalysed by homoserine dehydrogenase: QU660_06395.
  L-Homoserine <=> L-Aspartate 4-semialdehyde. L-Homoserine + NADP+ <=> L-Aspartate 4-semialdehyde + NADPH + H+ (R01775, EC 1.1.1.3). Catalysed by homoserine dehydrogenase: QU660_06395.

Compounds on the reference map, across all species
Acetyl-CoA; 2-Oxoglutarate; L-Lysine; L-Aspartate; L-Homoserine; 2-Oxoadipate; L-Aspartate 4-semialdehyde; N6-(L-1,3-Dicarboxypropyl)-L-lysine; LL-2,6-Diaminoheptanedioate; meso-2,6-Diaminoheptanedioate; L-2-Aminoadipate; (R)-2-Hydroxybutane-1,2,4-tricarboxylate; 4-Phospho-L-aspartate; L-2-Amino-6-oxoheptanedioate; 2,3,4,5-Tetrahydrodipicolinate; (Z)-But-1-ene-1,2,4-tricarboxylate; L-2-Aminoadipate 6-semialdehyde; N6-Acetyl-LL-2,6-diaminoheptanedioate; N-Succinyl-LL-2,6-diaminoheptanedioate; N-Succinyl-2-L-amino-6-oxoheptanedioate; UDP-N-acetylmuramoyl-L-alanyl-gamma-D-glutamyl-meso-2,6-diaminopimelate; UDP-N-acetylmuramoyl-L-alanyl-D-glutamyl-6-carboxy-L-lysyl-D-alanyl-D-alanine; alpha-Aminoadipoyl-S-acyl enzyme; N-Acetyl-L-2-amino-6-oxopimelate; L-2-Aminoadipate adenylate; Homoisocitrate; L-Pyrrolysine; LysW-gamma-L-alpha-aminoadipate; LysW-gamma-L-alpha-aminoadipyl 6-phosphate; LysW-gamma-L-alpha-aminoadipate 6-semialdehyde; LysW-gamma-L-lysine; (2S,4S)-4-Hydroxy-2,3,4,5-tetrahydrodipicolinate; (2R,3R)-3-Methylornithine; (2R,3R)-3-Methylornithinyl-N6-lysine; (2R,3R)-3-Methylglutamyl-5-semialdehyde-N6-lysine

Modules complete in this genome
  Lysine biosynthesis, DAP dehydrogenase pathway, aspartate => lysine (M00526)
  Lysine biosynthesis, DAP aminotransferase pathway, aspartate => lysine (M00527)

Related pathways
  Glycolysis / Gluconeogenesis; Citrate cycle (TCA cycle); Alanine, aspartate and glutamate metabolism; Glycine, serine and threonine metabolism; Lysine degradation; Peptidoglycan biosynthesis; Pyruvate metabolism
